# Solute transport > channels > AMT family > ammonium transporter (AMT2/3)

Organism: Olea europaea
Source: MapMan bin assignment (PLAZA 5.0)

Genes assigned to this bin (8):
- Oeu011512.1
- Oeu014028.1
- Oeu025776.1
- Oeu030205.1
- Oeu034371.1
- Oeu038437.1
- Oeu038735.1
- Oeu053139.1

Identifier: 24.3.4.2
Parent bin: Solute transport > channels > AMT family
